One subsystem of Gut microbiome atlas model msp_0863, a genome-scale metabolic model of unclassified Lachnospiraceae (metagenomic species pangenome msp_0863): 3 reactions.
The model file names no subsystems; reactions are grouped by the subsystem or pathway that their identifiers have in BiGG, VMH, KEGG or MetaCyc, so a group may be only a fragment of its pathway.

1. L-Alanine racemase, EC 5.1.1.1
   L-Alanine <=> D-Alanine  (cytosol)

2. D-AlanineD-Alanine ligase (ADP-forming), EC 6.3.2.4
   ATP + 2 D-Alanine => ADP + Phosphate + H+ + Ala-Ala  (cytosol)

3. D-Alanine:poly(ribitol phosphate) ligase (AMP-forming), EC 6.1.1.13
   ATP + D-Alanine + (Ribitol phosphate)n <=> PPi + AMP + O-D-Alanyl-poly(ribitol phosphate)  (cytosol)

Subsystem: D-Alanine metabolism